Organism: Frankia torreyi. Proteins placed by automatic annotation (unreviewed entries).

Sub-pathway: D-glyceraldehyde 3-phosphate and glycerone phosphate from D-glucose
Step 2 of 4: glucose-6-phosphate isomerase (EC 5.3.1.9). Genes: pgi (FF36_02793, A0A0D8BFJ1)
  alpha-D-glucose 6-phosphate = beta-D-fructose 6-phosphate [RHEA:11816]
Step 3 of 4: diphosphate--fructose-6-phosphate 1-phosphotransferase (EC 2.7.1.90). Genes: pfp (FF36_04728, A0A0D8B9K2)
  beta-D-fructose 6-phosphate + diphosphate = beta-D-fructose 1,6-bisphosphate + phosphate + H(+) [RHEA:13613]
Step 3 of 4: 6-phosphofructokinase (EC 2.7.1.11). Genes: pfkA (FF36_01382, A0A0D8BLN6)
  beta-D-fructose 6-phosphate + ATP = beta-D-fructose 1,6-bisphosphate + ADP + H(+) [RHEA:16109]
Step 4 of 4: fructose-bisphosphate aldolase (EC 4.1.2.13). Genes: FF36_01240 (A0A0D8BJR6)
  beta-D-fructose 1,6-bisphosphate = D-glyceraldehyde 3-phosphate + dihydroxyacetone phosphate [RHEA:14729]

Sub-pathway: D-glyceraldehyde 3-phosphate from glycerone phosphate
Step 1 of 1: triose-phosphate isomerase (EC 5.3.1.1). Genes: tpiA (FF36_02075, A0A0D8BHK2)
  D-glyceraldehyde 3-phosphate = dihydroxyacetone phosphate [RHEA:18585]

Sub-pathway: pyruvate from D-glyceraldehyde 3-phosphate
Step 2 of 5: phosphoglycerate kinase (EC 2.7.2.3). Genes: pgk (FF36_02076, A0A0D8BJN1)
  (2R)-3-phosphoglycerate + ATP = (2R)-3-phospho-glyceroyl phosphate + ADP [RHEA:14801]
Step 3 of 5: phosphoglycerate mutase (2,3-diphosphoglycerate-dependent) (EC 5.4.2.11); phosphoglycerate mutase (2,3-diphosphoglycerate-independent) (EC 5.4.2.12). Genes: gpmA (FF36_02402, A0A0D8BGT7)
  (2R)-2-phosphoglycerate = (2R)-3-phosphoglycerate [RHEA:15901]
Step 4 of 5: phosphopyruvate hydratase (EC 4.2.1.11). Genes: eno (FF36_00600, A0A0D8BLX6)
  (2R)-2-phosphoglycerate = phosphoenolpyruvate + H2O [RHEA:10164]
Step 5 of 5: pyruvate kinase (EC 2.7.1.40). Genes: FF36_02646 (A0A0D8BGE0), FF36_02028 (A0A0D8BHV7)
  pyruvate + ATP = phosphoenolpyruvate + ADP + H(+) [RHEA:18157]

Pathway: glycolysis (carbohydrate degradation) in Frankia torreyi.
